# Glycerolipid metabolism - Radiobacillus kanasensis
KEGG pathway rax00561
Organism: Radiobacillus kanasensis (Prokaryotes > Bacteria > Bacilli > Radiobacillus)
Genes are placed on KEGG's reference pathway by orthology. The organism may not use every step.
Class: Metabolism > Lipid metabolism

[Reactions]
* 1-Acyl-sn-glycerol 3-phosphate => Phosphatidate. Phosphatidate + CoA <=> 1-Acyl-sn-glycerol 3-phosphate + Acyl-CoA (R02241, EC 2.3.1.51). Catalysed by 1-acyl-sn-glycerol-3-phosphate acyltransferase: KO561_03285, KO561_10425.
* UDP-glucose => UDP-6-sulfoquinovose. UDP-glucose + Sulfite <=> UDP-6-sulfoquinovose + H2O (R05775, EC 3.13.1.1). Catalysed by UDP-sulfoquinovose synthase: KO561_09925.
* Glycerol => sn-Glycerol 3-phosphate. ATP + Glycerol <=> ADP + sn-Glycerol 3-phosphate (R00847, EC 2.7.1.30). Catalysed by glycerol kinase: glpK (KO561_15635).
* Acyl phosphate + sn-Glycerol 3-phosphate => 1-Acyl-sn-glycerol 3-phosphate. Acyl phosphate + sn-Glycerol 3-phosphate <=> 1-Acyl-sn-glycerol 3-phosphate + Orthophosphate (R12241, EC 2.3.1.275). Catalysed by acyl phosphate:glycerol-3-phosphate acyltransferase: plsY (KO561_09535).
* 1,2-Diacyl-sn-glycerol => Phosphatidate. ATP + 1,2-Diacyl-sn-glycerol <=> ADP + Phosphatidate (R02240, EC 2.7.1.107). Catalysed by diacylglycerol kinase (ATP): KO561_11365; diacylglycerol kinase (ATP): KO561_02925.
* Diglucosyldiacylglycerol => Glycerophosphoglycoglycerolipid. Phosphatidylglycerol + Diglucosyldiacylglycerol <=> 1,2-Diacyl-sn-glycerol + Glycerophosphoglycoglycerolipid (R05081, EC 2.7.8.20). Catalysed by lipoteichoic acid synthase: KO561_01890, KO561_04390, KO561_11130.
* Digalactosyl-diacylglycerol => 1,2-Diacyl-3-beta-D-galactosyl-sn-glycerol. Digalactosyl-diacylglycerol + H2O <=> 1,2-Diacyl-3-beta-D-galactosyl-sn-glycerol + D-Galactose (R04470, EC 3.2.1.22). Catalysed by alpha-galactosidase: KO561_15925; alpha-galactosidase: KO561_16585.
* alpha-Kojibiosyldiacylglycerol => Glycerophosphoglycoglycerolipid. Phosphatidylglycerol + alpha-Kojibiosyldiacylglycerol <=> 1,2-Diacyl-sn-glycerol + Glycerophosphoglycoglycerolipid (R10849, EC 2.7.8.20). Catalysed by lipoteichoic acid synthase: KO561_01890, KO561_04390, KO561_11130.
* Glycerone => Glycerone phosphate. Phosphoenolpyruvate + Glycerone <=> Pyruvate + Glycerone phosphate (R01012, EC 2.7.1.121). Catalysed by phosphoenolpyruvate---glycerone phosphotransferase subunit DhaK: dhaK (KO561_15625); phosphoenolpyruvate---glycerone phosphotransferase subunit DhaL: dhaL (KO561_15620); phosphoenolpyruvate---glycerone phosphotransferase subunit DhaM: KO561_15615.
* D-Glyceraldehyde <=> D-Glycerate. D-Glyceraldehyde + NAD+ + H2O <=> D-Glycerate + NADH + H+ (R01752, EC 1.2.1.3). Catalysed by aldehyde dehydrogenase (NAD+): KO561_03210.
* D-Glycerate => 2-Phospho-D-glycerate. D-Glycerate + ATP <=> 2-Phospho-D-glycerate + ADP (R08572, EC 2.7.1.165). Catalysed by glycerate 2-kinase: KO561_15910.
* Acyl-[acyl-carrier protein] => Acyl phosphate. Acyl-[acyl-carrier protein] + Orthophosphate <=> Acyl phosphate + Acyl-carrier protein (R12240, EC 2.3.1.274). Catalysed by phosphate acyltransferase: plsX (KO561_08685).
